Protein homeostasis > ubiquitin-proteasome system > membrane-associated protein degradation > ER-associated protein degradation (ERAD) > HRD1 E3 ubiquitin ligase complex > associated plant-specific component PAWH
Coffea canephora, MapMan bin assignment (PLAZA 5.0)

Identifier: 19.2.4.2.1.6
Parent bin: Protein homeostasis > ubiquitin-proteasome system > membrane-associated protein degradation > ER-associated protein degradation (ERAD) > HRD1 E3 ubiquitin ligase complex

Genes assigned to this bin (1):
- Cc08_g12200
